Thiamine diphosphate biosynthesis in Novacetimonas cocois

Class: Cofactor biosynthesis. Proteins placed by automatic annotation (unreviewed entries).

Sub-pathway: 4-methyl-5-(2-phosphoethyl)-thiazole from 5-(2-hydroxyethyl)-4-methylthiazole
Step 1 of 1: hydroxyethylthiazole kinase (EC 2.7.1.50). Genes: thiM (NJLHNGOC_11460, A0A365YTW6)
  5-(2-hydroxyethyl)-4-methylthiazole + ATP = 4-methyl-5-(2-phosphooxyethyl)-thiazole + ADP + H(+) [RHEA:24212]

Sub-pathway: thiamine phosphate from 4-amino-2-methyl-5-diphosphomethylpyrimidine and 4-methyl-5-(2-phosphoethyl)-thiazole
Step 1 of 1: thiamine phosphate synthase (EC 2.5.1.3). Genes: thiE (NJLHNGOC_05830, A0A365YY21)
  2-(2-carboxy-4-methylthiazol-5-yl)ethyl phosphate + 4-amino-2-methyl-5-(diphosphooxymethyl)pyrimidine + 2 H(+) = thiamine phosphate + CO2 + diphosphate [RHEA:47848]
  4-methyl-5-(2-phosphooxyethyl)-thiazole + 4-amino-2-methyl-5-(diphosphooxymethyl)pyrimidine + H(+) = thiamine phosphate + diphosphate [RHEA:22328]
  2-[(2R,5Z)-2-carboxy-4-methylthiazol-5(2H)-ylidene]ethyl phosphate + 4-amino-2-methyl-5-(diphosphooxymethyl)pyrimidine + 2 H(+) = thiamine phosphate + CO2 + diphosphate [RHEA:47844]

Sub-pathway: thiamine diphosphate from thiamine phosphate
Step 1 of 1: thiamine-phosphate kinase (EC 2.7.4.16). Genes: thiL (NJLHNGOC_02080, A0A365YZZ4)
  thiamine phosphate + ATP = thiamine diphosphate + ADP [RHEA:15913]

Not placed at a step:
Member: phosphomethylpyrimidine synthase (EC 4.1.99.17). Genes: thiC (NJLHNGOC_14925, A0A365YQ44)
  5-amino-1-(5-phospho-beta-D-ribosyl)imidazole + S-adenosyl-L-methionine = 4-amino-2-methyl-5-(phosphooxymethyl)pyrimidine + CO + 5'-deoxyadenosine + formate + L-methionine + 3 H(+) [RHEA:24840]
Member: thiazole synthase (EC 2.8.1.10). Genes: thiG (NJLHNGOC_01935, A0A365Z0A3)
  [ThiS sulfur-carrier protein]-C-terminal-Gly-aminoethanethioate + 2-iminoacetate + 1-deoxy-D-xylulose 5-phosphate = [ThiS sulfur-carrier protein]-C-terminal Gly-Gly + 2-[(2R,5Z)-2-carboxy-4-methylthiazol-5(2H)-ylidene]ethyl phosphate + 2 H2O + H(+) [RHEA:26297]
Member: aminopyrimidine aminohydrolase (EC 3.5.99.2). Genes: tenA (NJLHNGOC_08465, A0A365YVU7)
  4-amino-5-aminomethyl-2-methylpyrimidine + H2O = 4-amino-5-hydroxymethyl-2-methylpyrimidine + NH4(+) [RHEA:31799]
  thiamine + H2O = 5-(2-hydroxyethyl)-4-methylthiazole + 4-amino-5-hydroxymethyl-2-methylpyrimidine + H(+) [RHEA:17509]
Other members. Genes: thiD (NJLHNGOC_04315, A0A365Z128), thiO (NJLHNGOC_01945, A0A365Z1M5)
